L-phenylalanine degradation in Streptomyces asoensis

Class: Amino-acid degradation. Proteins placed by automatic annotation (unreviewed entries).

Sub-pathway: acetoacetate and fumarate from L-phenylalanine
Step 4 of 6: homogentisate 1,2-dioxygenase (EC 1.13.11.5). Genes: hmgA (G9272_10760, A0A6M4WKV0)
  homogentisate + O2 = 4-maleylacetoacetate + H(+) [RHEA:15449]

Not placed at a step:
Other members. Genes: fahA (G9272_26570, A0A6M4X2H9)
